EMBL GEMs Paracoccus saliphilus DSM 18447: Transport, Inner Membrane (part 2 of 2)
Organism: Paracoccus saliphilus DSM 18447
138 reactions and 105 genes.
The model file names no subsystems; reactions are grouped by the subsystem or pathway that their identifiers have in BiGG, VMH, KEGG or MetaCyc, so a group may be only a fragment of its pathway.

74. Nitrate transport in via proton symport (periplasm) (NO3t2pp)
   H+ [periplasm] + Nitrate [periplasm] -> H+ [cytosol] + Nitrate [cytosol]
   Genes: WP_076526947.1

75. Ornithine transport via ABC system (periplasm) (ORNabcpp), EC 3.6.3.21
   ATP [cytosol] + H2O [cytosol] + Ornithine [periplasm] -> ADP [cytosol] + H+ [cytosol] + Ornithine [cytosol] + Phosphate [cytosol]
   Genes: (WP_076522402.1 and WP_076528473.1 and WP_084203313.1) or (WP_076522401.1 and WP_076522402.1 and WP_076528473.1 and WP_076528475.1) or (WP_076522402.1 and WP_076528473.1 and WP_076528475.1 and WP_084203313.1) or (WP_076528473.1 and WP_076528475.1 and WP_076528479.1 and WP_084203313.1)

76. Phosphatidate transport via ABC system (n-C12:0, periplasm) (PA120abcpp)
   ATP [cytosol] + H2O [cytosol] + 1,2-didodecanoyl-sn-glycerol 3-phosphate [cytosol] -> ADP [cytosol] + H+ [cytosol] + Phosphate [cytosol] + 1,2-didodecanoyl-sn-glycerol 3-phosphate [periplasm]
   Genes: WP_076522467.1 or WP_076526315.1 or WP_076526762.1

77. Phosphatidate transport via ABC system (n-C14:0, periplasm) (PA140abcpp)
   ATP [cytosol] + H2O [cytosol] + 1,2-ditetradecanoyl-sn-glycerol 3-phosphate [cytosol] -> ADP [cytosol] + H+ [cytosol] + Phosphate [cytosol] + 1,2-ditetradecanoyl-sn-glycerol 3-phosphate [periplasm]
   Genes: WP_076522467.1 or WP_076526315.1 or WP_076526762.1

78. Phosphatidate transport via ABC system (n-C14:1, periplasm) (PA141abcpp)
   ATP [cytosol] + H2O [cytosol] + 1,2-ditetradec-7-enoyl-sn-glycerol 3-phosphate [cytosol] -> ADP [cytosol] + H+ [cytosol] + Phosphate [cytosol] + 1,2-ditetradec-7-enoyl-sn-glycerol 3-phosphate [periplasm]
   Genes: WP_076522467.1 or WP_076526315.1 or WP_076526762.1

79. Phosphatidate transport via ABC system (n-C16:0, periplasm) (PA160abcpp)
   ATP [cytosol] + H2O [cytosol] + 1,2-dihexadecanoyl-sn-glycerol 3-phosphate [cytosol] -> ADP [cytosol] + H+ [cytosol] + Phosphate [cytosol] + 1,2-dihexadecanoyl-sn-glycerol 3-phosphate [periplasm]
   Genes: WP_076522467.1 or WP_076526315.1 or WP_076526762.1

80. Phosphatidate transport via ABC system (n-C16:1, periplasm) (PA161abcpp)
   ATP [cytosol] + H2O [cytosol] + 1,2-dihexadec-9-enoyl-sn-glycerol 3-phosphate [cytosol] -> ADP [cytosol] + H+ [cytosol] + Phosphate [cytosol] + 1,2-dihexadec-9-enoyl-sn-glycerol 3-phosphate [periplasm]
   Genes: WP_076522467.1 or WP_076526315.1 or WP_076526762.1

81. Phosphatidate transport via ABC system (n-C18:0, periplasm) (PA180abcpp)
   ATP [cytosol] + H2O [cytosol] + 1,2-dioctadecanoyl-sn-glycerol 3-phosphate [cytosol] -> ADP [cytosol] + H+ [cytosol] + Phosphate [cytosol] + 1,2-dioctadecanoyl-sn-glycerol 3-phosphate [periplasm]
   Genes: WP_076522467.1 or WP_076526315.1 or WP_076526762.1

82. Phosphatidate transport via ABC system (n-C18:1, periplasm) (PA181abcpp)
   ATP [cytosol] + H2O [cytosol] + 1,2-dioctadec-11-enoyl-sn-glycerol 3-phosphate [cytosol] -> ADP [cytosol] + H+ [cytosol] + Phosphate [cytosol] + 1,2-dioctadec-11-enoyl-sn-glycerol 3-phosphate [periplasm]
   Genes: WP_076522467.1 or WP_076526315.1 or WP_076526762.1

83. Phenylacetic acid transport via sodium symport MSF (PACt3)
   Sodium [periplasm] + Phenylacetic acid [periplasm] <-> Sodium [cytosol] + Phenylacetic acid [cytosol]

84. Phosphatidylethanolamine transport via ABC system (n-C12:0, periplasm) (PE120abcpp)
   ATP [cytosol] + H2O [cytosol] + Phosphatidylethanolamine (didodecanoyl, n-C12:0) [cytosol] -> ADP [cytosol] + H+ [cytosol] + Phosphate [cytosol] + Phosphatidylethanolamine (didodecanoyl, n-C12:0) [periplasm]
   Genes: WP_076522467.1 or WP_076526315.1 or WP_076526762.1

85. Phosphatidylethanolamine transport via ABC system (n-C14:0, periplasm) (PE140abcpp)
   ATP [cytosol] + H2O [cytosol] + Phosphatidylethanolamine (ditetradecanoyl, n-C14:0) [cytosol] -> ADP [cytosol] + H+ [cytosol] + Phosphate [cytosol] + Phosphatidylethanolamine (ditetradecanoyl, n-C14:0) [periplasm]
   Genes: WP_076522467.1 or WP_076526315.1 or WP_076526762.1

86. Phosphatidylethanolamine transport via ABC system (n-C14:1, periplasm) (PE141abcpp)
   ATP [cytosol] + H2O [cytosol] + Phosphatidylethanolamine (ditetradec-7-enoyl, n-C14:1) [cytosol] -> ADP [cytosol] + H+ [cytosol] + Phosphate [cytosol] + Phosphatidylethanolamine (ditetradec-7-enoyl, n-C14:1) [periplasm]
   Genes: WP_076522467.1 or WP_076526315.1 or WP_076526762.1

87. Phosphatidylethanolamine transport via ABC system (n-C16:0, periplasm) (PE160abcpp)
   ATP [cytosol] + H2O [cytosol] + Phosphatidylethanolamine (dihexadecanoyl, n-C16:0) [cytosol] -> ADP [cytosol] + H+ [cytosol] + Phosphate [cytosol] + Phosphatidylethanolamine (dihexadecanoyl, n-C16:0) [periplasm]
   Genes: WP_076522467.1 or WP_076526315.1 or WP_076526762.1

88. Phosphatidylethanolamine transport via ABC system (n-C16:1, periplasm) (PE161abcpp)
   ATP [cytosol] + H2O [cytosol] + Phosphatidylethanolamine (dihexadec-9enoyl, n-C16:1) [cytosol] -> ADP [cytosol] + H+ [cytosol] + Phosphate [cytosol] + Phosphatidylethanolamine (dihexadec-9enoyl, n-C16:1) [periplasm]
   Genes: WP_076522467.1 or WP_076526315.1 or WP_076526762.1

89. Phosphatidylethanolamine transport via ABC system (n-C18:0, periplasm) (PE180abcpp)
   ATP [cytosol] + H2O [cytosol] + Phosphatidylethanolamine (dioctadecanoyl, n-C18:0) [cytosol] -> ADP [cytosol] + H+ [cytosol] + Phosphate [cytosol] + Phosphatidylethanolamine (dioctadecanoyl, n-C18:0) [periplasm]
   Genes: WP_076522467.1 or WP_076526315.1 or WP_076526762.1

90. Phosphatidylethanolamine transport via ABC system (n-C18:1, periplasm) (PE181abcpp)
   ATP [cytosol] + H2O [cytosol] + Phosphatidylethanolamine (dioctadec-11-enoyl, n-C18:1) [cytosol] -> ADP [cytosol] + H+ [cytosol] + Phosphate [cytosol] + Phosphatidylethanolamine (dioctadec-11-enoyl, n-C18:1) [periplasm]
   Genes: WP_076522467.1 or WP_076526315.1 or WP_076526762.1

91. Phosphatidylglycerol transport via ABC system (n-C12:0, periplasm) (PG120abcpp)
   ATP [cytosol] + H2O [cytosol] + Phosphatidylglycerol (didodecanoyl, n-C12:0) [cytosol] -> ADP [cytosol] + H+ [cytosol] + Phosphate [cytosol] + Phosphatidylglycerol (didodecanoyl, n-C12:0) [periplasm]
   Genes: WP_076522467.1 or WP_076526315.1 or WP_076526762.1

92. Phosphatidylglycerol transport via ABC system (n-C14:0, periplasm) (PG140abcpp)
   ATP [cytosol] + H2O [cytosol] + Phosphatidylglycerol (ditetradecanoyl, n-C14:0) [cytosol] -> ADP [cytosol] + H+ [cytosol] + Phosphate [cytosol] + Phosphatidylglycerol (ditetradecanoyl, n-C14:0) [periplasm]
   Genes: WP_076522467.1 or WP_076526315.1 or WP_076526762.1

93. Phosphatidylglycerol transport via ABC system (n-C14:1, periplasm) (PG141abcpp)
   ATP [cytosol] + H2O [cytosol] + Phosphatidylglycerol (ditetradec-7-enoyl, n-C14:1) [cytosol] -> ADP [cytosol] + H+ [cytosol] + Phosphate [cytosol] + Phosphatidylglycerol (ditetradec-7-enoyl, n-C14:1) [periplasm]
   Genes: WP_076522467.1 or WP_076526315.1 or WP_076526762.1

94. Phosphatidylglycerol transport via ABC system (n-C16:0, periplasm) (PG160abcpp)
   ATP [cytosol] + H2O [cytosol] + Phosphatidylglycerol (dihexadecanoyl, n-C16:0) [cytosol] -> ADP [cytosol] + H+ [cytosol] + Phosphate [cytosol] + Phosphatidylglycerol (dihexadecanoyl, n-C16:0) [periplasm]
   Genes: WP_076522467.1 or WP_076526315.1 or WP_076526762.1

95. Phosphatidylglycerol transport via ABC system (n-C16:1, periplasm) (PG161abcpp)
   ATP [cytosol] + H2O [cytosol] + Phosphatidylglycerol (dihexadec-9-enoyl, n-C16:1) [cytosol] -> ADP [cytosol] + H+ [cytosol] + Phosphate [cytosol] + Phosphatidylglycerol (dihexadec-9-enoyl, n-C16:1) [periplasm]
   Genes: WP_076522467.1 or WP_076526315.1 or WP_076526762.1

96. Phosphatidylglycerol transport via ABC system (n-C18:0, periplasm) (PG180abcpp)
   ATP [cytosol] + H2O [cytosol] + Phosphatidylglycerol (dioctadecanoyl, n-C18:0) [cytosol] -> ADP [cytosol] + H+ [cytosol] + Phosphate [cytosol] + Phosphatidylglycerol (dioctadecanoyl, n-C18:0) [periplasm]
   Genes: WP_076522467.1 or WP_076526315.1 or WP_076526762.1

97. Phosphatidylglycerol transport via ABC system (n-C18:1, periplasm) (PG181abcpp)
   ATP [cytosol] + H2O [cytosol] + Phosphatidylglycerol (dioctadec-11-enoyl, n-C18:1) [cytosol] -> ADP [cytosol] + H+ [cytosol] + Phosphate [cytosol] + Phosphatidylglycerol (dioctadec-11-enoyl, n-C18:1) [periplasm]
   Genes: WP_076522467.1 or WP_076526315.1 or WP_076526762.1

98. Phosphatidylglycerophosphate transport via ABC system (n-C12:0, periplasm) (PGP120abcpp)
   ATP [cytosol] + H2O [cytosol] + Phosphatidylglycerophosphate (didodecanoyl, n-C12:0) [cytosol] -> ADP [cytosol] + H+ [cytosol] + Phosphate [cytosol] + Phosphatidylglycerophosphate (didodecanoyl, n-C12:0) [periplasm]
   Genes: WP_076522467.1 or WP_076526315.1 or WP_076526762.1

99. Phosphatidylglycerophosphate transport via ABC system (n-C14:0, periplasm) (PGP140abcpp)
   ATP [cytosol] + H2O [cytosol] + Phosphatidylglycerophosphate (ditetradecanoyl, n-C14:0) [cytosol] -> ADP [cytosol] + H+ [cytosol] + Phosphate [cytosol] + Phosphatidylglycerophosphate (ditetradecanoyl, n-C14:0) [periplasm]
   Genes: WP_076522467.1 or WP_076526315.1 or WP_076526762.1

100. Phosphatidylglycerophosphate transport via ABC system (n-C14:1, periplasm) (PGP141abcpp)
   ATP [cytosol] + H2O [cytosol] + Phosphatidylglycerophosphate (ditetradec-7-enoyl, n-C14:1) [cytosol] -> ADP [cytosol] + H+ [cytosol] + Phosphate [cytosol] + Phosphatidylglycerophosphate (ditetradec-7-enoyl, n-C14:1) [periplasm]
   Genes: WP_076522467.1 or WP_076526315.1 or WP_076526762.1

101. Phosphatidylglycerophosphate transport via ABC system (n-C16:0, periplasm) (PGP160abcpp)
   ATP [cytosol] + H2O [cytosol] + Phosphatidylglycerophosphate (dihexadecanoyl, n-C16:0) [cytosol] -> ADP [cytosol] + H+ [cytosol] + Phosphate [cytosol] + Phosphatidylglycerophosphate (dihexadecanoyl, n-C16:0) [periplasm]
   Genes: WP_076522467.1 or WP_076526315.1 or WP_076526762.1

102. Phosphatidylglycerophosphate transport via ABC system (n-C16:1, periplasm) (PGP161abcpp)
   ATP [cytosol] + H2O [cytosol] + Phosphatidylglycerophosphate (dihexadec-9-enoyl, n-C16:1) [cytosol] -> ADP [cytosol] + H+ [cytosol] + Phosphate [cytosol] + Phosphatidylglycerophosphate (dihexadec-9-enoyl, n-C16:1) [periplasm]
   Genes: WP_076522467.1 or WP_076526315.1 or WP_076526762.1

103. Phosphatidylglycerophosphate transport via ABC system (n-C18:0, periplasm) (PGP180abcpp)
   ATP [cytosol] + H2O [cytosol] + Phosphatidylglycerophosphate (dioctadecanoyl, n-C18:0) [cytosol] -> ADP [cytosol] + H+ [cytosol] + Phosphate [cytosol] + Phosphatidylglycerophosphate (dioctadecanoyl, n-C18:0) [periplasm]
   Genes: WP_076522467.1 or WP_076526315.1 or WP_076526762.1

104. Phosphatidylglycerophosphate transport via ABC system (n-C18:1, periplasm) (PGP181abcpp)
   ATP [cytosol] + H2O [cytosol] + Phosphatidylglycerophosphate (dioctadec-11-enoyl, n-C18:1) [cytosol] -> ADP [cytosol] + H+ [cytosol] + Phosphate [cytosol] + Phosphatidylglycerophosphate (dioctadec-11-enoyl, n-C18:1) [periplasm]
   Genes: WP_076522467.1 or WP_076526315.1 or WP_076526762.1

105. Phosphate transport in via three Na+ symporter (periplasm) (PIt7ipp)
   3 Sodium [periplasm] + Phosphate [periplasm] -> 3 Sodium [cytosol] + Phosphate [cytosol]
   Genes: WP_076525334.1

106. H+/Propionate symporter (periplasm) (PPAt2pp)
   H+ [periplasm] + Propionate (n-C3:0) [periplasm] -> H+ [cytosol] + Propionate (n-C3:0) [cytosol]
   Genes: WP_076523373.1

107. Na+/Propionate symporter (periplasm) (PPAt4pp)
   Sodium [periplasm] + Propionate (n-C3:0) [periplasm] -> Sodium [cytosol] + Propionate (n-C3:0) [cytosol]
   Genes: WP_076523373.1

108. L-proline transport via ABC system (periplasm) (PROabcpp)
   ATP [cytosol] + H2O [cytosol] + L-Proline [periplasm] -> ADP [cytosol] + H+ [cytosol] + Phosphate [cytosol] + L-Proline [cytosol]
   Genes: (WP_076522275.1 and WP_076522276.1 and WP_076522277.1) or (WP_076522275.1 and WP_076522277.1 and WP_076522279.1) or (WP_076523308.1 and WP_076523309.1 and WP_076523311.1) or (WP_076523897.1 and WP_076523898.1 and WP_076523900.1 and WP_076526651.1)

109. L-Prolinylglycine (Pro-Gly) transport via ABC system (periplasm) (PROGLYabcpp)
   ATP [cytosol] + H2O [cytosol] + L-Prolinylglycine [periplasm] -> ADP [cytosol] + H+ [cytosol] + Phosphate [cytosol] + L-Prolinylglycine [cytosol]
   Genes: WP_076524830.1 and WP_076524832.1 and WP_076524834.1 and WP_076524836.1 and WP_076524838.1

110. Psicoselysine transport via proton symport (periplasm) (PSCLYSt2pp)
   H+ [periplasm] + Psicoselysine [periplasm] -> H+ [cytosol] + Psicoselysine [cytosol]

111. Putrescine transport via ABC system (periplasm) (PTRCabcpp), EC 3.6.3.31
   ATP [cytosol] + H2O [cytosol] + Putrescine [periplasm] -> ADP [cytosol] + H+ [cytosol] + Phosphate [cytosol] + Putrescine [cytosol]
   Genes: WP_076523982.1 or (WP_076523984.1 and WP_076527161.1 and WP_076527162.1 and WP_076527165.1)

112. Pyruvate reversible transport via proton symport (periplasm) (PYRt2rpp)
   H+ [periplasm] + Pyruvate [periplasm] <-> H+ [cytosol] + Pyruvate [cytosol]
   Genes: WP_076523373.1

113. Pyruvate transport via sodium symport (PYRt4pp)
   Sodium [periplasm] + Pyruvate [periplasm] -> Sodium [cytosol] + Pyruvate [cytosol]
   Genes: WP_076523373.1

114. D-ribose transport via ABC system (periplasm) (RIBabcpp), EC 3.6.3.17
   ATP [cytosol] + H2O [cytosol] + D-Ribose [periplasm] -> ADP [cytosol] + H+ [cytosol] + Phosphate [cytosol] + D-Ribose [cytosol]
   Genes: WP_076528047.1 or (WP_076527625.1 and WP_076527627.1 and WP_076527629.1) or (WP_076522323.1 and WP_076527623.1 and WP_076527625.1 and WP_076527629.1) or (WP_076527623.1 and WP_076527625.1 and WP_076527627.1 and WP_076527629.1)

115. Salmochelin S4 transport via ABC system periplasm (SALCHS4abcpp)
   ATP [cytosol] + H2O [cytosol] + Salmochelin-S4 [cytosol] -> ADP [cytosol] + H+ [cytosol] + Phosphate [cytosol] + Salmochelin-S4 [periplasm]
   Genes: WP_076526955.1

116. Sulfoacetate transport via ABC system (periplasm) (SULFACabcpp)
   ATP [cytosol] + H2O [cytosol] + Sulfoacetate [periplasm] -> ADP [cytosol] + H+ [cytosol] + Phosphate [cytosol] + Sulfoacetate [cytosol]

117. D Tartrate facilitated transport periplasm (TARTRDtpp)
   D-tartrate [periplasm] <-> D-tartrate [cytosol]

118. Taurine transport via ABC system (periplasm) (TAURabcpp), EC 3.6.3.36
   ATP [cytosol] + H2O [cytosol] + Taurine [periplasm] -> ADP [cytosol] + H+ [cytosol] + Phosphate [cytosol] + Taurine [cytosol]
   Genes: WP_076522565.1 and WP_076522567.1 and WP_084202796.1

119. UHBZ1t LPAREN pp RPAREN (UHBZ1t_pp)
   H+ [periplasm] + 4-Hydroxybenzoate [periplasm] <-> 4-Hydroxybenzoate [cytosol] + H+ [cytosol]
   Genes: WP_076522800.1

120. L-valine transport via ABC system (periplasm) (VALabcpp)
   ATP [cytosol] + H2O [cytosol] + L-Valine [periplasm] -> ADP [cytosol] + H+ [cytosol] + Phosphate [cytosol] + L-Valine [cytosol]
   Genes: WP_076523897.1 and WP_076523898.1 and WP_076523900.1 and WP_076526651.1

121. L-arabinose transport via proton symport (periplasm) (ARBt2rpp)
   L-Arabinose [periplasm] + H+ [periplasm] <-> L-Arabinose [cytosol] + H+ [cytosol]

122. L-arabinose transport via proton antiport (periplasm) (ARBt3ipp)
   L-Arabinose [cytosol] + H+ [periplasm] -> H+ [cytosol] + L-Arabinose [periplasm]
   Genes: WP_076528982.1

123. L-arginine transport via ABC system (periplasm) (ARGabcpp), EC 3.6.3.21
   ATP [cytosol] + H2O [cytosol] + L-Arginine [periplasm] -> ADP [cytosol] + L-Arginine [cytosol] + H+ [cytosol] + Phosphate [cytosol]
   Genes: (WP_076523574.1 and WP_084203056.1) or (WP_076522402.1 and WP_076528473.1 and WP_084203313.1) or (WP_076522401.1 and WP_076522402.1 and WP_076528473.1 and WP_076528475.1) or (WP_076522402.1 and WP_076528473.1 and WP_076528475.1 and WP_084203313.1) or (WP_076523897.1 and WP_076523898.1 and WP_076523900.1 and WP_076526651.1) or (WP_076528473.1 and WP_076528475.1 and WP_076528479.1 and WP_084203313.1)

124. L-arginine transport out via proton antiport (cytoplasm to periplasm) (ARGt3pp)
   L-Arginine [cytosol] + H+ [periplasm] -> H+ [cytosol] + L-Arginine [periplasm]
   Genes: WP_076525638.1

125. Arsenate reversible transport via symport (periplasm) (ASO4rt2rpp)
   H+ [periplasm] + Arsenate [periplasm] <-> Arsenate [cytosol] + H+ [cytosol]

126. Arsenate transporter via sodium antiport (periplasm) (ASO4t4pp)
   Arsenate [cytosol] + Sodium [periplasm] -> Sodium [cytosol] + Arsenate [periplasm]
   Genes: WP_076522505.1

127. L-cysteine uptake via ABC system (periplasm) (CYSabcpp), EC 3.6.3.21
   ATP [cytosol] + H2O [cytosol] + L-Cysteine [periplasm] -> ADP [cytosol] + L-Cysteine [cytosol] + H+ [cytosol] + Phosphate [cytosol]
   Genes: WP_076522568.1 and WP_076522569.1 and WP_076522943.1

128. L-cysteine export via facilitated transport (CYStpp)
   L-Cysteine [cytosol] -> L-Cysteine [periplasm]
   Genes: WP_076526050.1

129. Glutathione export via ABC system (cytoplasm to periplasm) (GTHRDabc2pp)
   ATP [cytosol] + Reduced glutathione [cytosol] + H2O [cytosol] -> ADP [cytosol] + H+ [cytosol] + Phosphate [cytosol] + Reduced glutathione [periplasm]

130. Reduced glutathione via ABC system (periplasm) (GTHRDabcpp)
   ATP [cytosol] + H2O [cytosol] + Reduced glutathione [periplasm] -> ADP [cytosol] + Reduced glutathione [cytosol] + H+ [cytosol] + Phosphate [cytosol]
   Genes: WP_076522316.1 and WP_076522317.1 and WP_076522848.1 and WP_076522850.1

131. L-lysine transport via ABC system (periplasm) (LYSabcpp), EC 3.6.3.21
   ATP [cytosol] + H2O [cytosol] + L-Lysine [periplasm] -> ADP [cytosol] + H+ [cytosol] + L-Lysine [cytosol] + Phosphate [cytosol]
   Genes: (WP_076523574.1 and WP_084203056.1) or (WP_076522402.1 and WP_076528473.1 and WP_084203313.1) or (WP_076522401.1 and WP_076522402.1 and WP_076528473.1 and WP_076528475.1) or (WP_076522402.1 and WP_076528473.1 and WP_076528475.1 and WP_084203313.1) or (WP_076528473.1 and WP_076528475.1 and WP_076528479.1 and WP_084203313.1)

132. L-lysine transport out via proton antiport (cytoplasm to periplasm) (LYSt3pp)
   L-Lysine [cytosol] + H+ [periplasm] -> H+ [cytosol] + L-Lysine [periplasm]
   Genes: WP_076524273.1 or WP_076525638.1

133. Melibiose transport in via symport (periplasm) (MELIBt2pp)
   H+ [periplasm] + Melibiose [periplasm] -> H+ [cytosol] + Melibiose [cytosol]

134. Melibiose transport in via antiport (periplasm) (MELIBt3ipp)
   Melibiose [cytosol] + H+ [periplasm] -> H+ [cytosol] + Melibiose [periplasm]
   Genes: WP_076528982.1

135. Spermidine transport via ABC system (periplasm) (SPMDabcpp), EC 3.6.3.31
   ATP [cytosol] + H2O [cytosol] + Spermidine [periplasm] -> ADP [cytosol] + H+ [cytosol] + Phosphate [cytosol] + Spermidine [cytosol]
   Genes: WP_076523984.1 and WP_076527161.1 and WP_076527162.1 and WP_076527165.1

136. Spermidine transport out via proton antiport (periplasm) (SPMDt3pp)
   Spermidine [cytosol] + H+ [periplasm] -> H+ [cytosol] + Spermidine [periplasm]
   Genes: WP_076525588.1

137. L-threonine efflux transport via proton antiport (periplasm) (THRt2pp)
   L-Threonine [cytosol] + H+ [periplasm] -> H+ [cytosol] + L-Threonine [periplasm]
   Genes: WP_076524987.1 or WP_076528127.1

138. L-threonine reversible transport via proton symport (periplasm) (THRt2rpp)
   H+ [periplasm] + L-Threonine [periplasm] <-> H+ [cytosol] + L-Threonine [cytosol]